# Citrate cycle (TCA cycle) - Candidatus Dehalogenimonas loeffleri
KEGG pathway dlf00020
Organism: Candidatus Dehalogenimonas loeffleri (Prokaryotes > Bacteria > Chloroflexota > Dehalogenimonas)
The steps and any description are KEGG's general ones. This genome's genes are matched to them by orthology.
Only part of this genome's gene assignments is listed here.
Class: Metabolism > Carbohydrate metabolism

[Reactions]
* 2-Oxoglutarate <=> Succinyl-CoA. 2 Reduced ferredoxin + Succinyl-CoA + CO2 + 2 H+ <=> 2 Oxidized ferredoxin + 2-Oxoglutarate + CoA (R01197, EC 1.2.7.11, 1.2.7.3). Catalysed by 2-oxoglutarate/2-oxoacid ferredoxin oxidoreductase subunit alpha: V8247_06240.
* (S)-Malate <=> Oxaloacetate. (S)-Malate + NAD+ <=> Oxaloacetate + NADH + H+ (R00342, EC 1.1.1.37). Catalysed by malate dehydrogenase: mdh (V8247_06395).
* Pyruvate <=> Acetyl-CoA. 2 Reduced ferredoxin + Acetyl-CoA + CO2 + 2 H+ <=> 2 Oxidized ferredoxin + Pyruvate + CoA (R01196, EC 1.2.7.1, 1.2.7.11). Catalysed by pyruvate ferredoxin oxidoreductase beta subunit: porB (V8247_08875); 2-oxoglutarate/2-oxoacid ferredoxin oxidoreductase subunit alpha: V8247_06240.
